One subsystem of AGORA2 Bacteroides oleiciplenus YIT 12058, a genome-scale metabolic model of Bacteroides oleiciplenus YIT 12058, version 2.01: 6 reactions and 12 genes.

- 3,4-Dihydroxymandelaldehyde + H+ + NADH ⇌ 3,4-Dihydroxyphenylethyleneglycol + NAD+ in the cytosol. 3, 4-Dihydroxyphenylethyleneglycol:NAD+ Oxidoreductase (EC 1.1.1.1), encoded by g.27474.CDS.2388 or g.27474.CDS.5004.
- L-Arogenate + NAD+ ⇌ CO2 + NADH + L-tyrosine in the cytosol. Arogenate dehydrogenase (NAD+) (EC 1.3.1.43), encoded by 742727.4.2991_24.peg.
- S-Adenosyl-L-methionine + NADPH + L-tyrosine ⇌ 5-Deoxyadenosine + H+ + Iminoglycine + L-methionine + NADP+ + p-Cresol in the cytosol. 2-iminoacetate synthase, encoded by 742727.4.5065.peg.
- 2-Oxoglutarate + L-tyrosine ⇌ 3-(4-hydroxyphenyl)pyruvate + L-glutamate in the cytosol. Tyrosine Transaminase (EC 2.6.1.1, 2.6.1.5, 2.6.1.57, 2.6.1.9), encoded by 742727.4.1783_21.peg or 742727.4.2993_16_21.peg or 742727.4.2993_16_21.peg or 742727.4.3824_20.peg or 742727.4.4692_21.peg or 742727.4.481_21.peg or 742727.4.5049_21.peg or 742727.4.784_21.peg.
- NAD+ + Prephenate → 3-(4-hydroxyphenyl)pyruvate + CO2 + NADH in the cytosol. prephenate dehydrogenase (EC 1.3.1.12), encoded by 742727.4.2991_24.peg.
- NADP+ + Prephenate → 3-(4-hydroxyphenyl)pyruvate + CO2 + NADPH in the cytosol. PrephenateNADP+ oxidoreductase(decarboxylating) (EC 1.3.1.13), encoded by g.27474.CDS.3907.

Genes: 742727.4.5065.peg, g.27474.CDS.2388, g.27474.CDS.5004, 742727.4.2991_24.peg, g.27474.CDS.3907, 742727.4.1783_21.peg, 742727.4.2993_16_21.peg, 742727.4.3824_20.peg, 742727.4.4692_21.peg, 742727.4.481_21.peg, 742727.4.5049_21.peg, 742727.4.784_21.peg

Subsystem: Tyrosine metabolism